Organism: Kerstersia gyiorum. Proteins placed by automatic annotation (unreviewed entries).

Sub-pathway: prephenate from chorismate
Step 1 of 1: chorismate mutase (EC 5.4.99.5); prephenate dehydratase (EC 4.2.1.51). Genes: AAV32_00270 (A0A171KVC2)
  chorismate = prephenate [RHEA:13897]
  prephenate + H(+) = 3-phenylpyruvate + CO2 + H2O [RHEA:21648]

Pathway: prephenate biosynthesis (metabolic intermediate biosynthesis) in Kerstersia gyiorum.
